Organism: Aliidiomarina halalkaliphila. Proteins placed by automatic annotation (unreviewed entries).

Sub-pathway: deamido-NAD(+) from nicotinate D-ribonucleotide
Step 1 of 1: nicotinate-nucleotide adenylyltransferase (EC 2.7.7.18). Genes: nadD (FM042_00660, A0A552X331)
  nicotinate beta-D-ribonucleotide + ATP + H(+) = deamido-NAD(+) + diphosphate [RHEA:22860]

Sub-pathway: NAD(+) from deamido-NAD(+) (L-Gln route)
Step 1 of 1: NAD(+) synthase (glutamine-hydrolyzing) (EC 6.3.5.1). Genes: nadE (FM042_10265, A0A552WZ19)
  deamido-NAD(+) + L-glutamine + ATP + H2O = L-glutamate + AMP + diphosphate + NAD(+) + H(+) [RHEA:24384]

Sub-pathway: iminoaspartate from L-aspartate (oxidase route)
Step 1 of 1: L-aspartate oxidase (EC 1.4.3.16). Genes: nadB (FM042_01635, A0A552X4R5)
  L-aspartate + O2 = iminosuccinate + H2O2 [RHEA:25876]

Sub-pathway: quinolinate from iminoaspartate
Step 1 of 1: quinolinate synthase (EC 2.5.1.72). Genes: nadA (FM042_05300, A0A552X5E7)
  iminosuccinate + dihydroxyacetone phosphate = quinolinate + phosphate + 2 H2O + H(+) [RHEA:25888]

Not placed at a step:
Other members. Genes: nadC (FM042_06070, A0A552X7K4)

Pathway: NAD(+) biosynthesis (cofactor biosynthesis) in Aliidiomarina halalkaliphila.
